# Bacillus spizizenii E25-3

Carbohydrate-active enzymes of this genome, by CAZy family (locus or protein name [GenBank protein]).
Taxonomy ID: 96241
Lineage: cellular organisms; Bacteria; Bacillati; Bacillota; Bacilli; Caryophanales; Bacillaceae; Bacillus; Bacillus subtilis group
Glycoside Hydrolases (GH) in 54 proteins; GlycosylTransferases (GT) in 47 proteins; Polysaccharide Lyases (PL) in 7 proteins; Carbohydrate Esterases (CE) in 12 proteins; Carbohydrate-Binding Modules (CBM) in 26 proteins

GH1 (4): QR321_03250 (GmuD) [WJD93117.1]; QR321_01985 (BglC) [WJD92893.1]; QR321_20250 (BglH) [WJD92400.1]; QR321_20700 (BglA) [WJD92484.1]
GH3 (1): QR321_01105 (NagZ) [WJD92737.1]
GH4 (4): QR321_03930 (LplD) [WJD93238.1]; QR321_15480 (MelA) [WJD91525.1]; QR321_19935 (LicH) [WJD92342.1]; QR321_04415 (GlvA) [WJD93328.1]
GH5+CBM3 (1): QR321_09785 (EglS) [WJD94319.1]
GH11 (1): QR321_10180 (XynA) [WJD94391.1]
GH13 (4): QR321_04235 (TreC) [WJD93292.1]; QR321_16115 [WJD91622.1]; QR321_01690 [WJD92841.1]; QR321_17805 (MalL) [WJD91937.1]
GH13+CBM26 (1): QR321_01790 (AmyE) [WJD92859.1]
GH16 (1): QR321_20185 (BglS) [WJD92390.1]
GH18 (2): QR321_17535 [WJD91887.1]; QR321_07460 [WJD93881.1]
GH23 (2): QR321_10395 [WJD90573.1]; QR321_06260 (CwlQ) [WJD93659.1]
GH26 (1): QR321_03270 (GmuG) [WJD93121.1]
GH30 (1): QR321_09795 (XynC) [WJD94321.1]
GH32 (3): QR321_19645 (SacA) [WJD92286.1]; QR321_13130 [WJD91089.1]; QR321_17755 (LevB) [WJD91928.1]
GH32+CBM66 (1): QR321_13315 (SacC) [WJD94506.1]
GH42 (2): QR321_03905 (YesZ) [WJD93233.1]; QR321_17590 (GanA) [WJD91898.1]
GH43 (2): QR321_14730 (AbnA) [WJD91385.1]; QR321_20300 (AbnB) [WJD92410.1]
GH43+CBM6 (1): QR321_09800 (XynD) [WJD94322.1]
GH43+CBM91 (1): QR321_09465 (XynB) [WJD94261.1]
GH46 (1): QR321_13240 (CsN) [WJD91103.1]
GH51 (2): QR321_14685 (AbfA) [WJD91376.1]; QR321_14570 (AbfB) [WJD91354.1]
GH53 (1): QR321_17585 (GanB) [WJD91897.1]
GH65 (1): QR321_17810 (MdxK) [WJD94544.1]
GH68 (1): QR321_17750 (SacB) [WJD91927.1]
GH73 (2): QR321_16015 (LytG) [WJD91605.1]; QR321_18440 (LytD) [WJD92058.1]
GH105 (2): QR321_15395 (RmgQ) [WJD94522.1]; QR321_03865 (YesR) [WJD93225.1]
GH126 (1): QR321_02450 [WJD92978.1]
GH171 (1): QR321_01100 [WJD92736.1]
GHnc (4): QR321_01360 [WJD92779.1]; QR321_04430 [WJD93331.1]; QR321_14120 [WJD91266.1]; QR321_06870 [WJD93769.1]
GT1 (3): QR321_10550 [WJD90603.1]; QR321_06610 [WJD93720.1]; QR321_03190 [WJD93106.1]
GT2 (17): QR321_04010 [WJD93251.1]; QR321_04630 [WJD93369.1]; QR321_17660 [WJD91910.1]; QR321_07245 [WJD93839.1]; QR321_19630 [WJD92283.1]; QR321_06990 [WJD93791.1]; QR321_17685 (EpsE) [WJD91915.1]; QR321_18350 [WJD92040.1]; QR321_19595 (SpsA) [WJD92276.1]; QR321_18285 [WJD92028.1]; QR321_02465 [WJD92980.1]; QR321_17670 [WJD91912.1]; QR321_18390 [WJD92048.1]; QR321_18395 [WJD92049.1]; QR321_14215 [WJD91285.1]; QR321_18320 (TarQ) [WJD92034.1]; QR321_10750 (CgeD) [WJD90641.1]
GT4 (10): QR321_17680 [WJD91914.1]; QR321_18305 [WJD92032.1]; QR321_15775 [WJD91583.1]; QR321_11200 (BshA) [WJD90727.1]; QR321_17690 [WJD91916.1]; QR321_18280 (fragment) [WJD94547.1]; QR321_18360 (fragment) [WJD92042.1]; QR321_12475 [WJD90967.1]; QR321_15790 (CotsA) [WJD91586.1]; QR321_18355 [WJD92041.1]
GT5 (1): QR321_15810 (GlgA) [WJD91590.1]
GT8 (1): QR321_19845 [WJD92324.1]
GT26 (1): QR321_18410 [WJD92052.1]
GT28 (2): QR321_08200 (MurG) [WJD94025.1]; QR321_10900 [WJD90671.1]
GT35 (1): QR321_15805 (GlgP) [WJD91589.1]
GT51 (4): QR321_05500 [WJD93513.1]; QR321_19395 [WJD92238.1]; QR321_16230 [WJD91644.1]; QR321_11130 [WJD90714.1]
GT119 (3): QR321_08195 (SpovE) [WJD94024.1]; QR321_08010 (FtsW) [WJD93988.1]; QR321_19685 (RodA) [WJD92294.1]
GT122 (1): QR321_17675 (EpsG) [WJD91913.1]
GTnc (3): QR321_04005 [WJD93250.1]; QR321_19565 [WJD92270.1]; QR321_04015 [WJD93252.1]
PL1 (2): QR321_04120 [WJD93272.1]; QR321_10065 [WJD94372.1]
PL3 (1): QR321_18005 (PelC) [WJD91975.1]
PL9 (1): QR321_18825 [WJD92132.1]
PL11 (2): QR321_03895 (RhgX) [WJD93231.1]; QR321_03890 (RhgW) [WJD93230.1]
PL26 (1): QR321_03910 [WJD93234.1]
CE4 (6): QR321_08945 [WJD94170.1]; QR321_05260 [WJD93470.1]; QR321_02970 [WJD93064.1]; QR321_04315 (PdaA) [WJD93308.1]; QR321_00995 (PdaB) [WJD92729.1]; QR321_06550 (PdaC) [WJD93708.1]
CE7 (1): QR321_01860 (CaH) [WJD92872.1]
CE9 (1): QR321_18035 (NagA) [WJD91981.1]
CE12 (3): QR321_20210 [WJD92395.1]; QR321_03900 [WJD93232.1]; QR321_03875 (RhgT) [WJD93227.1]
CE14 (1): QR321_11205 (Bshb1) [WJD90728.1]
CBM34+GH13 (1): QR321_17835 (MdxD) [WJD91942.1]
CBM48+GH13 (1): QR321_15825 (GlgB) [WJD91593.1]
CBM50 (10): QR321_14080 [WJD91258.1]; QR321_07455 [WJD93880.1]; QR321_06735 [WJD93744.1]; QR321_13765 (SafA) [WJD91196.1]; QR321_11480 [WJD90781.1]; QR321_13910 (SpoviD) [WJD91224.1]; QR321_07605 [WJD94465.1]; QR321_07450 (YkvP) [WJD93879.1]; QR321_06875 [WJD93770.1]; QR321_06940 [WJD93781.1]
CBM50+CBM50 (1): QR321_10435 [WJD90581.1]
CBM50+CBM50+CBM50 (1): QR321_05145 (LytE) [WJD93448.1]
CBM50+CBM50+CBM50+CBM50 (1): QR321_10545 (CwlS) [WJD90602.1]
CBM50+CBM50+CBM50+CBM50+CBM50 (1): QR321_05120 (LytF) [WJD93443.1]
CBM50+CBM50+GH18 (2): QR321_00110 [WJD92590.1]; QR321_03185 [WJD93105.1]
CBM63 (1): QR321_10055 (ExlX) [WJD94370.1]
CBM68+CBM48+GH13 (1): QR321_15305 (PulA) [WJD91494.1]